Pathway: Glycerophospholipid metabolism - Campylobacter hominis
KEGG pathway cha00564
Organism: Campylobacter hominis (Prokaryotes > Bacteria > Campylobacterota > Campylobacter)
The steps and any description are KEGG's general ones. This genome's genes are matched to them by orthology.
Class: Metabolism > Lipid metabolism

[Phosphatidylethanolamine (PE) biosynthesis, PA => PS => PE (module M00093, complete in this genome)]
1. Phosphatidate => CDP-diacylglycerol. CTP + Phosphatidate <=> Diphosphate + CDP-diacylglycerol (R01799, EC 2.7.7.41). Catalysed by phosphatidate cytidylyltransferase: cdsA (CHAB381_0122).
2. CDP-diacylglycerol => Phosphatidylserine. CDP-diacylglycerol + L-Serine <=> CMP + Phosphatidylserine (R01800, EC 2.7.8.8). Catalysed by CDP-diacylglycerol---serine O-phosphatidyltransferase: pssA (CHAB381_0490).
3. Phosphatidylserine => Phosphatidylethanolamine. Phosphatidylserine <=> Phosphatidylethanolamine + CO2 (R02055, EC 4.1.1.65). Catalysed by phosphatidylserine decarboxylase: psd (CHAB381_1384).

[Further reactions]
- 1,2-Diacyl-sn-glycerol => Phosphatidate. ATP + 1,2-Diacyl-sn-glycerol <=> ADP + Phosphatidate (R02240, EC 2.7.1.107). Catalysed by diacylglycerol kinase (ATP): CHAB381_0614.
- Phosphatidylcholine => 1-Acyl-sn-glycero-3-phosphocholine. Phosphatidylcholine + H2O <=> 1-Acyl-sn-glycero-3-phosphocholine + Fatty acid (R01315, EC 3.1.1.4). Catalysed by phospholipase A1/A2: CHAB381_0126.
- Phosphatidylcholine => 2-Acyl-sn-glycero-3-phosphocholine. Phosphatidylcholine + H2O <=> 2-Acyl-sn-glycero-3-phosphocholine + Fatty acid (R01316, EC 3.1.1.32). Catalysed by phospholipase A1/A2: CHAB381_0126.
- sn-Glycerol 3-phosphate <=> Glycerone phosphate. sn-Glycerol 3-phosphate + NAD+ <=> Glycerone phosphate + NADH + H+ (R00842, EC 1.1.1.94). Catalysed by glycerol-3-phosphate dehydrogenase (NAD(P)+): CHAB381_0943.
- 1-Acyl-sn-glycerol 3-phosphate => Phosphatidate. Phosphatidate + CoA <=> 1-Acyl-sn-glycerol 3-phosphate + Acyl-CoA (R02241, EC 2.3.1.51). Catalysed by 1-acyl-sn-glycerol-3-phosphate acyltransferase: CHAB381_0843.
- sn-Glycerol 3-phosphate <=> Glycerone phosphate. sn-Glycerol 3-phosphate + NADP+ <=> Glycerone phosphate + NADPH + H+ (R00844, EC 1.1.1.94). Catalysed by glycerol-3-phosphate dehydrogenase (NAD(P)+): CHAB381_0943.
- sn-Glycerol 3-phosphate => 1-Acyl-sn-glycerol 3-phosphate. Acyl phosphate + sn-Glycerol 3-phosphate <=> 1-Acyl-sn-glycerol 3-phosphate + Orthophosphate (R12241, EC 2.3.1.275). Catalysed by acyl phosphate:glycerol-3-phosphate acyltransferase: CHAB381_1504.
- Phosphatidylserine => 2-Acyl-sn-glycero-3-phosphoserine. Phosphatidylserine + H2O <=> 2-Acyl-sn-glycero-3-phosphoserine + Fatty acid (R04034, EC 3.1.1.32). Catalysed by phospholipase A1/A2: CHAB381_0126.
- Phosphatidylethanolamine => 1-Acyl-sn-glycero-3-phosphoethanolamine. Phosphatidylethanolamine + H2O <=> 1-Acyl-sn-glycero-3-phosphoethanolamine + Fatty acid (R02053, EC 3.1.1.4). Catalysed by phospholipase A1/A2: CHAB381_0126.
- Phosphatidylethanolamine => 2-Acyl-sn-glycero-3-phosphoethanolamine. Phosphatidylethanolamine + H2O <=> 2-Acyl-sn-glycero-3-phosphoethanolamine + Fatty acid (R02054, EC 3.1.1.32). Catalysed by phospholipase A1/A2: CHAB381_0126.
- 2-Acyl-sn-glycero-3-phosphoethanolamine => Phosphatidylethanolamine. Acyl-[acyl-carrier protein] + 2-Acyl-sn-glycero-3-phosphoethanolamine <=> Acyl-carrier protein + Phosphatidylethanolamine (R04864, EC 2.3.1.40). Catalysed by acyl-[acyl-carrier-protein]-phospholipid O-acyltransferase / long-chain-fatty-acid--[acyl-carrier-protein] ligase: CHAB381_1726.
- CDP-diacylglycerol => Phosphatidylglycerophosphate. CDP-diacylglycerol + sn-Glycerol 3-phosphate <=> CMP + Phosphatidylglycerophosphate (R01801, EC 2.7.8.5). Catalysed by CDP-diacylglycerol---glycerol-3-phosphate 3-phosphatidyltransferase: pgsA (CHAB381_0585).
- Phosphatidylglycerophosphate => Phosphatidylglycerol. Phosphatidylglycerophosphate + H2O <=> Phosphatidylglycerol + Orthophosphate (R02029, EC 3.1.3.27). Catalysed by phosphatidylglycerophosphatase A: pgpA (CHAB381_0994).

[Modules complete in this genome]
- Phosphatidylethanolamine (PE) biosynthesis, PA => PS => PE (M00093)
